Pathway: Integrated stress response (ISR) signaling pathway - Candidatus Endolissoclinum faulkneri L2
KEGG pathway thal04156
Organism: Candidatus Endolissoclinum faulkneri L2 (Prokaryotes > Bacteria > Alphaproteobacteria > Endolissoclinum)
Genes are placed on KEGG's reference pathway by orthology. The organism may not use every step.
Class: Cellular Processes > Cell growth and death

Genes
A1OE_129: tRNA-Met [K14230]
A1OE_176: tRNA-Met [K14230]
A1OE_337: tRNA-Met [K14230]
dnaK (A1OE_1089): chaperone protein DnaK [K04043]
A1OE_454: TCP-1/cpn60 chaperonin family protein [K04077; EC 5.6.1.7]
